Phytohormone action > signalling peptides > CRP (cysteine-rich-peptide) category > EC1-peptide activity
Arabidopsis thaliana, MapMan bin assignment (MapMan store resource 532)

Identifier: 11.10.2.5
Parent bin: Phytohormone action > signalling peptides > CRP (cysteine-rich-peptide) category
Child terms with annotated genes: Phytohormone action > signalling peptides > CRP (cysteine-rich-peptide) category > EC1-peptide activity > EC1-precursor polypeptide (5)

Phytohormone action > signalling peptides > CRP (cysteine-rich-peptide) category > EC1-peptide activity > EC1-precursor polypeptide (5):
EC1.1 EC1.2 EC1.3 EC1.4 EC1.5
